Pathway: Drug metabolism - cytochrome P450 - Alligator sinensis (Chinese alligator)
KEGG pathway asn00982
Organism: Alligator sinensis (Chinese alligator) (Eukaryotes > Animals > Reptiles > Crocodylia)
Projected from a reference pathway through KEGG orthologs, so not all of it need apply to this organism.
Class: Metabolism > Xenobiotics biodegradation and metabolism

[Reactions]
  Morphine (BAN) => Morphine-3-glucuronide. Morphine + UDP-glucuronate <=> Morphine-3-glucuronide + UDP (R08262, EC 2.4.1.17). Catalysed by glucuronosyltransferase: 102375964, 102383435, 106721970.
  Morphine (BAN) => Morphine-6-glucuronide. Morphine + UDP-glucuronate <=> Morphine-6-glucuronide + UDP (R08263, EC 2.4.1.17). Catalysed by glucuronosyltransferase: 102375964, 102383435, 106721970.
  Codeine (USP) => Codeine-6-glucuronide. UDP-glucuronate + Codeine <=> UDP + Codeine-6-glucuronide (R08261, EC 2.4.1.17). Catalysed by glucuronosyltransferase: 102375964, 102383435, 106721970.
  Tamoxifen (INN) => Tamoxifen N-oxide. Tamoxifen + Oxygen + NADPH + H+ <=> Tamoxifen N-oxide + NADP+ + H2O (R08266, EC 1.14.13.8). Catalysed by dimethylaniline monooxygenase (N-oxide forming) / hypotaurine monooxygenase: FMO2 (102371711), 102371956, 102372865, 102373121, 102377542, 102384711, 102384967.
  Aldophosphamide => 4-Glutathionyl cyclophosphamide. Aldophosphamide + Glutathione <=> 4-Glutathionyl cyclophosphamide + H2O (R08280, EC 2.5.1.18). Catalysed by glutathione S-transferase: GSTO1 (102369374), 102372304, 102372884, 102373142, 102373393, MGST2 (102374765), 102375949, 102376491, MGST1 (102380037), 102383194, GSTT2B (102383434), MGST3 (102388572), 112547866; prostaglandin-H2 D-isomerase / glutathione transferase: HPGDS (102384182); glutathione S-transferase kappa 1: GSTK1 (102385754); glutathione S-transferase P: GSTP1 (102380698).
  Aldophosphamide => Alcophosphamide. Aldophosphamide + NADH + H+ <=> Alcophosphamide + NAD+ (R08281, EC 1.1.1.1). Catalysed by S-(hydroxymethyl)glutathione dehydrogenase / alcohol dehydrogenase: 102387010; alcohol dehydrogenase 1/7: ADH1C (102384590), 102384852; alcohol dehydrogenase 4: 102386753.
  Aldophosphamide => Carboxyphosphamide. Aldophosphamide + NAD+ + H2O <=> Carboxyphosphamide + NADH + H+ (R08282, EC 1.2.1.5). Catalysed by aldehyde dehydrogenase (NAD(P)+): 102380358, 102380930, 102385864.
  Aldophosphamide => Carboxyphosphamide. Aldophosphamide + NADP+ + H2O <=> Carboxyphosphamide + NADPH + H+ (R08283, EC 1.2.1.5). Catalysed by aldehyde dehydrogenase (NAD(P)+): 102380358, 102380930, 102385864.
  2-Phenyl-1,3-propanediol monocarbamate => 3-Carbamoyl-2-phenylpropionaldehyde. 2-Phenyl-1,3-propanediol monocarbamate + NAD+ <=> 3-Carbamoyl-2-phenylpropionaldehyde + NADH + H+ (R08306, EC 1.1.1.1). Catalysed by S-(hydroxymethyl)glutathione dehydrogenase / alcohol dehydrogenase: 102387010; alcohol dehydrogenase 1/7: ADH1C, 102384852; alcohol dehydrogenase 4: 102386753.
  3-Carbamoyl-2-phenylpropionaldehyde => 3-Carbamoyl-2-phenylpropionic acid. 3-Carbamoyl-2-phenylpropionaldehyde + NAD+ + H2O <=> 3-Carbamoyl-2-phenylpropionic acid + NADH + H+ (R08307, EC 1.2.1.5). Catalysed by aldehyde dehydrogenase (NAD(P)+): 102380358, 102380930, 102385864.
  4-Hydroxy-5-phenyltetrahydro-1,3-oxazin-2-one => 5-Phenyl-1,3-oxazinane-2,4-dione. 4-Hydroxy-5-phenyltetrahydro-1,3-oxazin-2-one + NAD+ <=> 5-Phenyl-1,3-oxazinane-2,4-dione + NADH + H+ (R08310, EC 1.1.1.1). Catalysed by S-(hydroxymethyl)glutathione dehydrogenase / alcohol dehydrogenase: 102387010; alcohol dehydrogenase 1/7: ADH1C, 102384852; alcohol dehydrogenase 4: 102386753.
  Didemethylcitalopram => Citalopram aldehyde. Didemethylcitalopram + H2O + Oxygen <=> Citalopram aldehyde + Ammonia + Hydrogen peroxide (R08348, EC 1.4.3.4). Catalysed by monoamine oxidase: MAOA (102369090), 102375827.
  Citalopram aldehyde => Citalopram propionic acid. Citalopram aldehyde + H2O + Oxygen <=> Citalopram propionic acid + Hydrogen peroxide (R08349, EC 1.2.3.1). Catalysed by aldehyde oxidase: 102376558, 102377274, 102377506, 102383614.
  Demethylcitalopram => Citalopram aldehyde. Demethylcitalopram + Oxygen + H2O <=> Citalopram aldehyde + Methylamine + Hydrogen peroxide (R08347, EC 1.4.3.4). Catalysed by monoamine oxidase: MAOA, 102375827.
  Citalopram (USP/INN) => Citalopram aldehyde. Citalopram + Oxygen + H2O <=> Citalopram aldehyde + Dimethylamine + Hydrogen peroxide (R08346, EC 1.4.3.4). Catalysed by monoamine oxidase: MAOA, 102375827.
